FoF1-type ATP synthase in Halioglobus maricola IMCC14385

Genome GCF_009388985.1 (Gammaproteobacteria); 9 of 12 orthologous groups present.

- AtpA, FoF1-type ATP synthase, alpha subunit (COG0056; EC 7.1.2.2): EY643_RS19460 (WP_153240817.1, 514 aa)
- AtpD, FoF1-type ATP synthase, beta subunit (COG0055; EC 7.1.2.2): EY643_RS19450 (WP_153240815.1, 465 aa)
- AtpG, FoF1-type ATP synthase, gamma subunit (COG0224; EC 7.1.2.2): EY643_RS19455 (WP_153240816.1, 288 aa)
- AtpH, FoF1-type ATP synthase, delta subunit (COG0712; EC 7.1.2.2): EY643_RS19465 (WP_153240818.1, 178 aa)
- AtpC, FoF1-type ATP synthase, epsilon subunit (COG0355; EC 7.1.2.2): EY643_RS19445 (WP_153240814.1, 142 aa)
- AtpB, FoF1-type ATP synthase, membrane subunit a (COG0356; EC 7.1.2.2): EY643_RS19480 (WP_153240820.1, 294 aa)
- AtpF, FoF1-type ATP synthase, membrane subunit b or b' (COG0711; EC 7.1.2.2): EY643_RS19470 (WP_153240819.1, 156 aa)
- AtpE, FoF1-type ATP synthase, membrane subunit c/Archaeal/vacuolar-type H+-ATPase, subunit K (COG0636; EC 7.1.2.2): EY643_RS19475 (WP_066056712.1, 79 aa)
- AtpI, FoF1-type ATP synthase accessory protein AtpI (COG3312; EC 7.1.2.2): EY643_RS19485 (WP_153240821.1, 127 aa)
Not found in this genome: AtpZ (COG5336), Atp1 (COG5756), AtpR (COG5757)
